L-lysine biosynthesis via DAP pathway in Pedobacter westerhofensis

Class: Amino-acid biosynthesis. Proteins placed by automatic annotation (unreviewed entries).

Sub-pathway: (S)-tetrahydrodipicolinate from L-aspartate
Step 1 of 4: aspartate kinase (EC 2.7.2.4). Genes: SAMN06265348_102423 (A0A521BP34), SAMN06265348_107261 (A0A521E9D9)
  L-aspartate + ATP = 4-phospho-L-aspartate + ADP [RHEA:23776]
Step 1 of 4: aspartate kinase (EC 2.7.2.4); homoserine dehydrogenase (EC 1.1.1.3). Genes: SAMN06265348_103157 (A0A521C1Z6)
  L-aspartate + ATP = 4-phospho-L-aspartate + ADP [RHEA:23776]
  L-homoserine + NAD(+) = L-aspartate 4-semialdehyde + NADH + H(+) [RHEA:15757]
  L-homoserine + NADP(+) = L-aspartate 4-semialdehyde + NADPH + H(+) [RHEA:15761]
Step 2 of 4: aspartate-semialdehyde dehydrogenase (EC 1.2.1.11). Genes: asd (SAMN06265348_10328, A0A521BWA1)
  L-aspartate 4-semialdehyde + phosphate + NADP(+) = 4-phospho-L-aspartate + NADPH + H(+) [RHEA:24284]
Step 3 of 4: 4-hydroxy-tetrahydrodipicolinate synthase (EC 4.3.3.7). Genes: dapA (SAMN06265348_11521, A0A521FNZ1)
  L-aspartate 4-semialdehyde + pyruvate = (2S,4S)-4-hydroxy-2,3,4,5-tetrahydrodipicolinate + H2O + H(+) [RHEA:34171]
Step 4 of 4: 4-hydroxy-tetrahydrodipicolinate reductase (EC 1.17.1.8). Genes: dapB (SAMN06265348_11655, A0A521FQC0)
  (S)-2,3,4,5-tetrahydrodipicolinate + NAD(+) + H2O = (2S,4S)-4-hydroxy-2,3,4,5-tetrahydrodipicolinate + NADH + H(+) [RHEA:35323]
  (S)-2,3,4,5-tetrahydrodipicolinate + NADP(+) + H2O = (2S,4S)-4-hydroxy-2,3,4,5-tetrahydrodipicolinate + NADPH + H(+) [RHEA:35331]

Sub-pathway: DL-2,6-diaminopimelate from LL-2,6-diaminopimelate
Step 1 of 1: diaminopimelate epimerase (EC 5.1.1.7). Genes: dapF (SAMN06265348_108120, A0A521EH97)
  (2S,6S)-2,6-diaminopimelate = meso-2,6-diaminopimelate [RHEA:15393]

Sub-pathway: L-lysine from DL-2,6-diaminopimelate
Step 1 of 1: diaminopimelate decarboxylase (EC 4.1.1.20). Genes: SAMN06265348_102425 (A0A521BMK6)
  meso-2,6-diaminopimelate + H(+) = L-lysine + CO2 [RHEA:15101]
